Organism: Spirodela polyrhiza
Source: MapMan bin assignment (MapMan store resource 545)

Subunit A (1):
spipo3g0016600

Subunit B (1):
spipo29g0006100

MapMan bin: Cell division > DNA replication > organelle machinery > DNA gyrase complex
Identifier: 13.1.6.3
Parent bin: Cell division > DNA replication > organelle machinery
Child terms with annotated genes: Cell division > DNA replication > organelle machinery > DNA gyrase complex > subunit A (1); Cell division > DNA replication > organelle machinery > DNA gyrase complex > subunit B (1)
